# Glycosaminoglycan biosynthesis - heparan sulfate / heparin - Sander vitreus (walleye)
KEGG pathway svit00534
Organism: Sander vitreus (walleye) (Eukaryotes > Animals > Fishes > other Teleostei)
Genes are placed on KEGG's reference pathway by orthology. The organism may not use every step.
Only part of this genome's gene assignments is listed here.
Class: Metabolism > Glycan biosynthesis and metabolism

Glycosaminoglycan biosynthesis, linkage tetrasaccharide (module M00057, partly present):
Step 1: [Protein]-L-serine => (Xyl)1 (Ser)1. UDP-D-xylose + [Protein]-L-serine <=> UDP + G00154 (R05925, EC 2.4.2.26). Catalysed by protein xylosyltransferase: xylt2 (144529802), xylt1 (144534551).
Step 2: (Xyl)1 (Ser)1 => (Gal)1 (Xyl)1 (Ser)1. UDP-D-galactose + G00154 <=> UDP + G00155 (R05926, EC 2.4.1.133). Catalysed by xylosylprotein 4-beta-galactosyltransferase: b4galt7 (144524037).
Step 3: (Gal)1 (Xyl)1 (Ser)1 => (Gal)2 (Xyl)1 (Ser)1. Reaction R05927.
Step 4: (Gal)2 (Xyl)1 (Ser)1 => (Gal)2 (GlcA)1 (Xyl)1 (Ser)1. Reaction R05928.

Further reactions:
* (Gal)2 (GlcA)1 (GlcNAc)1 (Xyl)1 (Ser)1 => (Gal)2 (GlcA)2 (GlcNAc)1 (Xyl)1 (Ser)1. UDP-D-glucuronate + G00162 <=> UDP + G00163 (R05935, EC 2.4.1.225). Catalysed by glucuronyl/N-acetylglucosaminyl transferase EXT1: 144519924, ext1b (144528414), ext1c (144528938); glucuronyl/N-acetylglucosaminyl transferase EXT2: ext2 (144516457).
* G00164 + UDP-D-glucuronate <=> G00165 + UDP (R10138, EC 2.4.1.225). Catalysed by glucuronyl/N-acetylglucosaminyl transferase EXT1: 144519924, ext1b, ext1c; glucuronyl/N-acetylglucosaminyl transferase EXT2: ext2.
* G00165 + UDP-N-acetyl-D-glucosamine <=> G13062 + UDP (R10139, EC 2.4.1.224). Catalysed by glucuronyl/N-acetylglucosaminyl transferase EXT1: 144519924, ext1b, ext1c; glucuronyl/N-acetylglucosaminyl transferase EXT2: ext2.

Other genes on the map:
* glceb (144532360): heparosan-N-sulfate-glucuronate 5-epimerase [K01793; EC 5.1.3.17]
* hs3st3b1a (144529937): [heparan sulfate]-glucosamine 3-sulfotransferase 3 [K07809; EC 2.8.2.30]
* hs3st3l (144536369): [heparan sulfate]-glucosamine 3-sulfotransferase 3 [K07809; EC 2.8.2.30]
* hs3st3b1b (144536476): [heparan sulfate]-glucosamine 3-sulfotransferase 3 [K07809; EC 2.8.2.30]
* 144536637: [heparan sulfate]-glucosamine 3-sulfotransferase 3 [K07809; EC 2.8.2.30]
* hs6st2 (144524293): heparan sulfate 6-O-sulfotransferase HS6ST2 [K08102; EC 2.8.2.-]

Modules complete in this genome:
* Glycosaminoglycan biosynthesis, heparan sulfate backbone (M00059)
